PlantSEED subsystem: Cyclopropane and cyclopropene fatty acids biosynthesis

Organism: Carica papaya. PlantSEED functional roles with their genes and reactions; genes were assigned by protein similarity to curated Arabidopsis enzymes.

Cyclopropane-fatty-acyl-phospholipid synthase (EC 2.1.1.79), plant type
  genes: evm.model.supercontig_44.18, evm.model.supercontig_1584.1
  S-Adenosyl-L-methionine + Phospholipid-Olefinic-Fatty-Acids <=> S-Adenosyl-homocysteine + H+ + Phospholipid-Cyclopropane-Fatty-Acids
  S-Adenosyl-L-methionine + Oleate <=> S-Adenosyl-homocysteine + H+ + dihydrosterculate

Class: Fatty acids

MetaCyc pathways covered: sterculate biosynthesis; cyclopropane fatty acid (CFA) biosynthesis